# Photosynthesis > photophosphorylation > ATP synthase complex > assembly > assembly factor (BFA3)

Organism: Cucumis sativus
Source: MapMan bin assignment (MapMan store resource 536)

Genes assigned to this bin (1):
- csav3_7g000370

Identifier: 1.1.9.3.3
Parent bin: Photosynthesis > photophosphorylation > ATP synthase complex > assembly
